Oxidoreductases: acting on other nitrogenous compounds as donors (EC 1.7) in the metabolic network rhea_BOVIN of Bos taurus (Bovine)

- factor independent urate hydroxylase: urate + O2 + H2O <=> (S)-5-hydroxyisourate + H2O2 [generic compartment 1]. Genes: UOX. EC 1.7.3.3
- GMP reductase: GMP + NADPH + 2 H(+) <=> IMP + NADP(+) + NH4(+) [generic compartment 1]. Genes: GMPR2. EC 1.7.1.7
